Longevity regulating pathway - multiple species - Kluyveromyces lactis
KEGG pathway kla04213
Organism: Kluyveromyces lactis (Eukaryotes > Fungi > Ascomycetes > Saccharomycetes)
The steps and any description are KEGG's general ones. This genome's genes are matched to them by orthology.
Class: Organismal Systems > Aging

## Interactions and regulation (reference wiring, genes placed by orthology)
* Key: -> activation, -| inhibition, => induced expression, =| repressed expression, --- binding, -+- dissociation, ..> indirect effect, -/- lost interaction, ... state change.
* 3',5'-Cyclic AMP -> KLLA0_B07205g [PKA]/KLLA0_D03190g [PKA]
* KLLA0_F10769g [PRKAG] -| KLLA0_B13948g [MTOR]/KLLA0_A09471g [RAPTOR]
* KLLA0_F24750g [GPR1] -> KLLA0_C13387g [KRAS]
* KLLA0_F24750g [GPR1] -> KLLA0_B03586g [SCH9] (indirect effect)
* KLLA0_C13387g [KRAS] -> KLLA0_F15708g [adenylate cyclase]
* KLLA0_F15708g [adenylate cyclase] -> 3',5'-Cyclic AMP
* KLLA0_B07205g [PKA]/KLLA0_D03190g [PKA] -| KLLA0_F26961g [MSN2_4]
* KLLA0_F26961g [MSN2_4] => KLLA0_E03609g [SOD2]/KLLA0_F22176g [SOD2]/KLLA0_E01101g [SOD2]; KLLA0_D14685g [katE]/KLLA0_D11660g [katE]; KLLA0_F18194g [clpB]/KLLA0_E16897g [clpB]
* KLLA0_B13948g [MTOR] -> KLLA0_B03586g [SCH9] (phosphorylation)

## Genes
* KLLA0_C13387g: uncharacterized protein [K07827]
* KLLA0_B07205g: uncharacterized protein [K04345; EC 2.7.11.11]
* KLLA0_D03190g: uncharacterized protein [K04345; EC 2.7.11.11]
* KLLA0_E03609g: uncharacterized protein [K04564; EC 1.15.1.1]
* KLLA0_F22176g: mitochondrial 37S ribosomal protein MRP1 [K04564; EC 1.15.1.1]
* KLLA0_E01101g: mitochondrial 37S ribosomal protein RSM26 [K04564; EC 1.15.1.1]
* KLLA0_D14685g: uncharacterized protein [K03781; EC 1.11.1.6]
* KLLA0_D11660g: uncharacterized protein [K03781; EC 1.11.1.6]
* KLLA0_F11363g: uncharacterized protein [K08339]
* KLLA0_F10769g: uncharacterized protein [K07200]
* KLLA0_B13948g: uncharacterized protein [K07203; EC 2.7.11.1]
* KLLA0_A09471g: uncharacterized protein [K07204]
* KLLA0_E05567g: uncharacterized protein [K04565; EC 1.15.1.1]
* KLLA0_E20527g: uncharacterized protein [K03283]
* KLLA0_D04224g: uncharacterized protein [K03283]
* KLLA0_D19041g: uncharacterized protein [K03283]
* KLLA0_E01981g: uncharacterized protein [K06067; EC 3.5.1.98]
* KLLA0_F24750g: uncharacterized protein [K12762]
* KLLA0_F15708g: uncharacterized protein [K01768; EC 4.6.1.1]
* KLLA0_F26961g: uncharacterized protein [K09468]
* KLLA0_B03586g: uncharacterized protein [K19800; EC 2.7.11.1]
* KLLA0_F18194g: uncharacterized protein [K03695]
* KLLA0_E16897g: uncharacterized protein [K03695]
* KLLA0_F14663g: uncharacterized protein [K11121; EC 2.3.1.286]
* KLLA0_F11033g: uncharacterized protein [K11121; EC 2.3.1.286]
* KLLA0_D18535g: uncharacterized protein [K11121; EC 2.3.1.286]
* KLLA0_A07172g: uncharacterized protein [K11121; EC 2.3.1.286]
